Polypeptide chain elongation in Actibacterium atlanticum

Class: Protein biosynthesis. Proteins placed by automatic annotation (unreviewed entries).

Other members. Genes: efp (ATO10_11622, A0A058ZIW0)
